Organism: Gossypium hirsutum
Source: MapMan bin assignment (PLAZA 5.0)

Serine decarboxylase (4):
Gohir.A01G197700, Gohir.A05G242800, Gohir.D01G187900, Gohir.D05G244300

Kinase (6):
Gohir.A06G057000, Gohir.A07G035300, Gohir.A08G239100, Gohir.D06G055300, Gohir.D07G039300, Gohir.D08G259800

CTP:phosphorylethanolamine cytidylyltransferase (6):
Gohir.A02G000600, Gohir.A08G080800, Gohir.A13G207600, Gohir.D02G000900, Gohir.D08G090900, Gohir.D13G212100

Aminoalcohol phosphotransferase (11):
Gohir.D05G307500 Gohir.D06G119465 Gohir.A02G064701 Gohir.D11G146832 Gohir.D05G275900 Gohir.A13G092200 Gohir.D13G089125 Gohir.D04G189400 Gohir.A01G082001 Gohir.A11G170701 Gohir.A04G144900

MapMan bin: Lipid metabolism > glycerolipid biosynthesis > phosphatidylethanolamine > CDP-ethanolamine pathway
Identifier: 5.2.4.1
Parent bin: Lipid metabolism > glycerolipid biosynthesis > phosphatidylethanolamine
Child terms with annotated genes: Lipid metabolism > glycerolipid biosynthesis > phosphatidylethanolamine > CDP-ethanolamine pathway > serine decarboxylase (4); Lipid metabolism > glycerolipid biosynthesis > phosphatidylethanolamine > CDP-ethanolamine pathway > ethanolamine kinase (6); Lipid metabolism > glycerolipid biosynthesis > phosphatidylethanolamine > CDP-ethanolamine pathway > CTP:phosphorylethanolamine cytidylyltransferase (6); Lipid metabolism > glycerolipid biosynthesis > phosphatidylethanolamine > CDP-ethanolamine pathway > aminoalcohol phosphotransferase (11)
